Organism: Capsicum annuum
Source: MapMan bin assignment (PLAZA 5.0)

Genes assigned to this bin (2):
- CAN.G790.8
- CAN.G790.9

MapMan bin: RNA biosynthesis > RNA polymerase II-dependent transcription > transcription termination > helicase (SEN1)
Identifier: 15.3.6.1
Parent bin: RNA biosynthesis > RNA polymerase II-dependent transcription > transcription termination
